D-Amino acid metabolism - Haloarcula sp. JP-L23
KEGG pathway halj00470
Organism: Haloarcula sp. JP-L23 (Prokaryotes > Archaea > Methanobacteriota > Haloarcula)
Genes are placed on KEGG's reference pathway by orthology. The organism may not use every step.
Class: Metabolism > Metabolism of other amino acids

Reactions
  2,5-Dioxopentanoate => 2-Oxoglutarate. 2,5-Dioxopentanoate + NADP+ + H2O <=> 2-Oxoglutarate + NADPH + H+ (R00264, EC 1.2.1.26). Catalysed by 2,5-dioxopentanoate dehydrogenase: G9465_10990, G9465_22045.
  D-Glutamine => D-Glutamate. D-Glutamine + H2O <=> D-Glutamate + Ammonia (R01579, EC 3.5.1.2). Catalysed by phosphoribosylformylglycinamidine synthase subunit PurQ / glutaminase: purQ (G9465_17625).
  D-Glutamate => N-Acetyl-D-glutamate. D-Glutamate + Acetyl-CoA <=> N-Acetyl-D-glutamate + CoA (R13096, EC 2.3.1.-). Catalysed by D-glutamate N-acetyltransferase: G9465_17145.
  N-Acetyl-D-glutamate <=> N-Acetyl-L-glutamate (R13097, EC 5.1.1.25). Catalysed by L-Ala-D/L-Glu epimerase / N-acetyl-D-glutamate racemase: G9465_17150.
  LL-2,6-Diaminoheptanedioate <=> meso-2,6-Diaminoheptanedioate (R02735, EC 5.1.1.7). Catalysed by diaminopimelate epimerase: dapF (G9465_20675).
  meso-2,6-Diaminoheptanedioate => L-Lysine. meso-2,6-Diaminoheptanedioate <=> L-Lysine + CO2 (R00451, EC 4.1.1.20). Catalysed by diaminopimelate decarboxylase: lysA (G9465_08060), G9465_20705.

Compounds on the reference map, across all species
Pyruvate; L-Glutamate; 2-Oxoglutarate; Oxaloacetate; Glycine; L-Alanine; L-Lysine; L-Aspartate; L-Arginine; L-Glutamine; L-Serine; L-Methionine; L-Ornithine; L-Phenylalanine; Acetaldehyde; L-Cysteine; D-Alanine; Putrescine; L-Histidine; L-Proline; Phenylpyruvate; L-Threonine; D-Glutamate; D-Aspartate; 5-Aminopentanoate; 2,5-Dioxopentanoate; D-Ornithine; N-Acetyl-L-glutamate; LL-2,6-Diaminoheptanedioate; meso-2,6-Diaminoheptanedioate; UDP-N-acetylmuramoyl-L-alanyl-D-glutamate; D-Lysine; D-Serine; D-Proline; D-Arginine; D-Cysteine; D-Glutamine; D-Threonine; D-Methionine; D-Alanyl-D-alanine; 5-Amino-2-oxopentanoic acid; Hydroxyproline; 4-Methylthio-2-oxobutanoic acid; Bacitracin; Cadaverine; D-Lombricine; 5-Oxo-D-proline; D-Phenylalanine; N-Phospho-D-lombricine; 6-Amino-2-oxohexanoate; 2-Amino-4-oxopentanoic acid; cis-4-Hydroxy-D-proline; 1-Pyrroline-2-carboxylate; 5-Guanidino-2-oxopentanoate; 5-D-Glutamyl-D-glutamyl-peptide; (2R,4S)-2,4-Diaminopentanoate; O-D-Alanyl-poly(ribitol phosphate); 1-Pyrroline-4-hydroxy-2-carboxylate; D-Alanyl-alanyl-poly(glycerolphosphate); (2R,5S)-2,5-Diaminohexanoate; N-Acetyl-D-phenylalanine; 2-Amino-5-oxohexanoate; Linatine; 2-Oxo-4-hydroxy-5-aminovalerate; Pyrrole-2-carboxylate; D-Histidine; Staphylopine; (2S)-2-Amino-4-{[(1R)-1-carboxy-2-(1H-imidazol-4-yl)ethyl]amino}butanoate; N-Acetyl-D-glutamate

Related pathways
  Glycolysis / Gluconeogenesis; Citrate cycle (TCA cycle); Alanine, aspartate and glutamate metabolism; Glycine, serine and threonine metabolism; Cysteine and methionine metabolism; Lysine biosynthesis; Lysine degradation; Arginine and proline metabolism; Histidine metabolism; Phenylalanine metabolism; Pyruvate metabolism
